Pyridoxine 5'-phosphate biosynthesis in Capnocytophaga endodontalis

Class: Cofactor biosynthesis. Proteins placed by automatic annotation (unreviewed entries).

Sub-pathway: pyridoxine 5'-phosphate from D-erythrose 4-phosphate
Step 3 of 5: phosphoserine transaminase (EC 2.6.1.52). Genes: serC (CBG49_12345, A0A1Z4BRF0)
  O-phospho-L-serine + 2-oxoglutarate = 3-phosphooxypyruvate + L-glutamate [RHEA:14329]
  4-(phosphooxy)-L-threonine + 2-oxoglutarate = (R)-3-hydroxy-2-oxo-4-phosphooxybutanoate + L-glutamate [RHEA:16573]
Step 5 of 5: pyridoxine 5'-phosphate synthase (EC 2.6.99.2). Genes: pdxJ (CBG49_00185, A0A1Z4BK31)
  3-amino-2-oxopropyl phosphate + 1-deoxy-D-xylulose 5-phosphate = pyridoxine 5'-phosphate + phosphate + 2 H2O + H(+) [RHEA:15265]
